Galactose metabolism - Oryzomicrobium terrae
KEGG pathway otr00052
Organism: Oryzomicrobium terrae (Prokaryotes > Bacteria > Betaproteobacteria > Oryzomicrobium)
Derived from the reference map by orthology, which does not show that the pathway is active here.
Only part of this genome's gene assignments is listed here.
Class: Metabolism > Carbohydrate metabolism

[Reactions]
* UDP-alpha-D-galactose <=> UDP-glucose. UDP-glucose <=> UDP-alpha-D-galactose (R00291, EC 5.1.3.2). Catalysed by UDP-glucose 4-epimerase: galE (OTERR_27990).
* D-Tagatose 6-phosphate <=> D-Tagatose 1,6-bisphosphate. D-Tagatose 6-phosphate + ATP <=> D-Tagatose 1,6-bisphosphate + ADP (R03236, EC 2.7.1.11). Catalysed by ATP-dependent phosphofructokinase / diphosphate-dependent phosphofructokinase: pfkA (OTERR_21400).
* D-Glucose 1-phosphate <=> UDP-glucose. UTP + D-Glucose 1-phosphate <=> Diphosphate + UDP-glucose (R00289, EC 2.7.7.9). Catalysed by UTP--glucose-1-phosphate uridylyltransferase: epsT (OTERR_16810).
* D-Glucose 1-phosphate <=> alpha-D-Glucose 6-phosphate (R00959, EC 5.4.2.2). Catalysed by phosphomannomutase / phosphoglucomutase: pmm-pgm (OTERR_22660).
